Organism: Nitrosomonas supralitoralis. Proteins placed by automatic annotation (unreviewed entries).

Sub-pathway: L-seryl-tRNA(Sec) from L-serine and tRNA(Sec)
Step 1 of 1: serine--tRNA ligase (EC 6.1.1.11). Genes: serS (C7H79_02415, A0A2P7NYF7)
  tRNA(Ser) + L-serine + ATP = L-seryl-tRNA(Ser) + AMP + diphosphate + H(+) [RHEA:12292]
  tRNA(Sec) + L-serine + ATP = L-seryl-tRNA(Sec) + AMP + diphosphate + H(+) [RHEA:42580]

Pathway: selenocysteinyl-tRNA(Sec) biosynthesis (aminoacyl-trna biosynthesis) in Nitrosomonas supralitoralis.
